One subsystem of Shewanella_hanedai_NWS_MAG_00004__testmultiplegenomes_RAST_fbamodel_SEED_model (TheMEMOLab/SalmonMicrobialGenomeAtlas_SMGA), a genome-scale metabolic model of Shewanella hanedai: 7 reactions and 4 genes.
The model file names no subsystems; reactions are grouped by the subsystem or pathway that their identifiers have in BiGG, VMH, KEGG or MetaCyc, so a group may be only a fragment of its pathway.

reaction | equation | compartment | EC | gene rule | PMID
(S)-3-Hydroxyhexadecanoyl-CoA hydro-lyase | (S)-3-Hydroxyhexadecanoyl-CoA ⇌ H2O + (2E)-Hexadecenoyl-CoA | cytosol_0 | 4.2.1.17, 4.2.1.74 | Shewanella_hanedai_NWS_MAG_00004__testmultiplegenomes.RAST.CDS.703 or Shewanella_hanedai_NWS_MAG_00004__testmultiplegenomes.RAST.CDS.1049 or Shewanella_hanedai_NWS_MAG_00004__testmultiplegenomes.RAST.CDS.1394 or Shewanella_hanedai_NWS_MAG_00004__testmultiplegenomes.RAST.CDS.1707 | -
(S)-Hydroxyhexanoyl-CoA:NAD+ oxidoreductase | NAD + (S)-Hydroxyhexanoyl-CoA ⇌ NADH + H+ + 3-Oxohexanoyl-CoA | cytosol_0 | 1.1.1.211, 1.1.1.35 | Shewanella_hanedai_NWS_MAG_00004__testmultiplegenomes.RAST.CDS.703 | -
(S)-Hydroxyhexanoyl-CoA hydro-lyase | (S)-Hydroxyhexanoyl-CoA ⇌ H2O + (2E)-Hexenoyl-CoA | cytosol_0 | 4.2.1.-, 4.2.1.17, 4.2.1.74 | Shewanella_hanedai_NWS_MAG_00004__testmultiplegenomes.RAST.CDS.703 or Shewanella_hanedai_NWS_MAG_00004__testmultiplegenomes.RAST.CDS.1707 or Shewanella_hanedai_NWS_MAG_00004__testmultiplegenomes.RAST.CDS.1049 or Shewanella_hanedai_NWS_MAG_00004__testmultiplegenomes.RAST.CDS.1394 | -
(S)-Hydroxydecanoyl-CoA hydro-lyase | (S)-Hydroxydecanoyl-CoA ⇌ H2O + (2E)-Decenoyl-CoA | cytosol_0 | 4.2.1.17, 4.2.1.74 | Shewanella_hanedai_NWS_MAG_00004__testmultiplegenomes.RAST.CDS.1707 or Shewanella_hanedai_NWS_MAG_00004__testmultiplegenomes.RAST.CDS.1049 or Shewanella_hanedai_NWS_MAG_00004__testmultiplegenomes.RAST.CDS.1394 or Shewanella_hanedai_NWS_MAG_00004__testmultiplegenomes.RAST.CDS.703 | -
(S)-3-Hydroxydodecanoyl-CoA hydro-lyase | (S)-3-Hydroxydodecanoyl-CoA ⇌ H2O + (2E)-Dodecenoyl-CoA | cytosol_0 | 4.2.1.17, 4.2.1.74 | Shewanella_hanedai_NWS_MAG_00004__testmultiplegenomes.RAST.CDS.703 or Shewanella_hanedai_NWS_MAG_00004__testmultiplegenomes.RAST.CDS.1707 or Shewanella_hanedai_NWS_MAG_00004__testmultiplegenomes.RAST.CDS.1049 or Shewanella_hanedai_NWS_MAG_00004__testmultiplegenomes.RAST.CDS.1394 | -
(S)-Hydroxyoctanoyl-CoA hydro-lyase | (S)-Hydroxyoctanoyl-CoA ⇌ H2O + (2E)-Octenoyl-CoA | cytosol_0 | 4.2.1.17, 4.2.1.74 | Shewanella_hanedai_NWS_MAG_00004__testmultiplegenomes.RAST.CDS.1394 or Shewanella_hanedai_NWS_MAG_00004__testmultiplegenomes.RAST.CDS.1049 or Shewanella_hanedai_NWS_MAG_00004__testmultiplegenomes.RAST.CDS.1707 or Shewanella_hanedai_NWS_MAG_00004__testmultiplegenomes.RAST.CDS.703 | -
(S)-3-Hydroxytetradecanoyl-CoA hydro-lyase | (S)-3-Hydroxytetradecanoyl-CoA ⇌ H2O + (2E)-Tetradecenoyl-CoA | cytosol_0 | 4.2.1.17, 4.2.1.74 | Shewanella_hanedai_NWS_MAG_00004__testmultiplegenomes.RAST.CDS.1707 or Shewanella_hanedai_NWS_MAG_00004__testmultiplegenomes.RAST.CDS.1394 or Shewanella_hanedai_NWS_MAG_00004__testmultiplegenomes.RAST.CDS.1049 or Shewanella_hanedai_NWS_MAG_00004__testmultiplegenomes.RAST.CDS.703 | -

Subsystem: Fatty acid elongation